Entner-Doudoroff pathway in Lentzea tibetensis

Class: Carbohydrate metabolism. Proteins placed by automatic annotation (unreviewed entries).

Member: phosphogluconate dehydratase (EC 4.2.1.12). Genes: edd (FKR81_26100, A0A563EPF0)
  6-phospho-D-gluconate = 2-dehydro-3-deoxy-6-phospho-D-gluconate + H2O [RHEA:17277]
